Samd3
Organism: Mus musculus (translated from human by orthology)
Evidence: text mining, prediction, high-throughput screens or automatic expansion of pathway diagrams; not curated as such by hand
Identifier: E9Q3G4

Text-mined or predicted regulation:
1. Transcription factors without a cited paper, each regulates transcription of Samd3: Cebpa, Ctcf, Egr1, Ets1, Fos [PAZAR, DoRothEA confidence D]; Foxa1 [HOCOMOCO, PAZAR, DoRothEA confidence C]; Gata3 [ARACNe-GTEx, PAZAR, DoRothEA confidence D]; Pdx1, Stat5b [ReMap, DoRothEA confidence D]